Organism: Homo sapiens

Predicted complexes listed under this subunit:
1. [this subunit], AXL [hu.MAP3]
2. [this subunit], AXL, POFUT3 [hu.MAP3]

Subunit: HLA-G